Pathway: Vitamin B6 metabolism - Dietzia kunjamensis
KEGG pathway dkn00750
Organism: Dietzia kunjamensis (Prokaryotes > Bacteria > Actinomycetota > Dietzia)
Derived from the reference map by orthology, which does not show that the pathway is active here.
Class: Metabolism > Metabolism of cofactors and vitamins

Reactions
2-Oxo-3-hydroxy-4-phosphobutanoate <=> O-Phospho-4-hydroxy-L-threonine. O-Phospho-4-hydroxy-L-threonine + 2-Oxoglutarate <=> 2-Oxo-3-hydroxy-4-phosphobutanoate + L-Glutamate (R05085, EC 2.6.1.52). Catalysed by phosphoserine aminotransferase: serC (NHB83_03805).
Pyridoxine phosphate => Pyridoxal phosphate. Pyridoxine phosphate + Oxygen <=> Hydrogen peroxide + Pyridoxal phosphate (R00278, EC 1.4.3.5). Catalysed by pyridoxamine 5'-phosphate oxidase: pdxH (NHB83_03810), NHB83_13615.
D-Ribose 5-phosphate + D-Glyceraldehyde 3-phosphate + L-Glutamine => Pyridoxal phosphate. D-Ribose 5-phosphate + D-Glyceraldehyde 3-phosphate + L-Glutamine <=> Pyridoxal phosphate + L-Glutamate + 3 H2O + Orthophosphate (R10089, EC 4.3.3.6). Catalysed by pyridoxal 5'-phosphate synthase pdxS subunit: pdxS (NHB83_08135); pyridoxal 5'-phosphate synthase pdxT subunit: pdxT (NHB83_08125).
O-Phospho-4-hydroxy-L-threonine => 4-Hydroxy-L-threonine. O-Phospho-4-hydroxy-L-threonine + H2O <=> 4-Hydroxy-L-threonine + Orthophosphate (R05086, EC 4.2.3.1). Catalysed by threonine synthase: thrC (NHB83_09275).
Pyridoxine <=> Pyridoxal. Pyridoxine + Oxygen <=> Pyridoxal + Hydrogen peroxide (R01711, EC 1.4.3.5). Catalysed by pyridoxamine 5'-phosphate oxidase: pdxH, NHB83_13615.
Pyridoxamine phosphate => Pyridoxal phosphate. Pyridoxamine phosphate + H2O + Oxygen <=> Pyridoxal phosphate + Ammonia + Hydrogen peroxide (R00277, EC 1.4.3.5). Catalysed by pyridoxamine 5'-phosphate oxidase: pdxH, NHB83_13615.
Pyridoxamine <=> Pyridoxal. Pyridoxamine + H2O + Oxygen <=> Pyridoxal + Ammonia + Hydrogen peroxide (R01710, EC 1.4.3.5). Catalysed by pyridoxamine 5'-phosphate oxidase: pdxH, NHB83_13615.

Modules complete in this genome
Pyridoxal phosphate biosynthesis, R5P + glyceraldehyde-3P + glutamine => pyridoxal-P (M00916)
